Lipid metabolism > sphingolipid biosynthesis > ceramide glucosyltransferase (GCS)
Zea mays, MapMan bin assignment (PLAZA 5.0)

Identifier: 5.4.12
Parent bin: Lipid metabolism > sphingolipid biosynthesis

Genes assigned to this bin (1):
- LOC100383406 (uncharacterized LOC100383406)
